Pathway: Ubiquinone and other terpenoid-quinone biosynthesis - Neisseria canis
KEGG pathway nci00130
Organism: Neisseria canis (Prokaryotes > Bacteria > Betaproteobacteria > Neisseria)
Genes are placed on KEGG's reference pathway by orthology. The organism may not use every step.
Class: Metabolism > Metabolism of cofactors and vitamins

Ubiquinone (UQ), also called coenzyme Q, and plastoquinone (PQ) are electron carriers in oxidative phosphorylation and photosynthesis, respectively. The quinoid nucleus of ubiquinone is derived from the shikimate pathway; 4-hydroxybenzoate is directly formed from chorismate in bacteria, while it can be formed from either chorismate or tyrosine in yeast. The following biosynthesis of terpenoid moiety involves reactions of prenylation, decarboxylation, and three hydroxylations alternating with three methylations. The order of these reactions are somewhat different between bacteria and yeast. Phylloquinone (vitamin K1), menaquinone (vitamin K2), and tocopherol (vitamin E) are fat-soluble vitamins. Phylloquinone is a compound present in all photosynthetic plants serving as a cofactor for photosystem I-mediated electron transport. Menaquinone is an obligatory component of the electron-transfer pathway in bacteria.

Ubiquinone biosynthesis, prokaryotes, chorismate (+ polyprenyl-PP) => ubiquinol (module M00117, partly present)
1) Chorismate <=> 4-Hydroxybenzoate. 4-Hydroxybenzoate + Pyruvate <=> Chorismate (R01302, EC 4.1.3.40). Catalysed by chorismate lyase: NCTC10296_02260.
2) 4-Hydroxybenzoate + all-trans-Polyprenyl diphosphate => 4-Hydroxy-3-polyprenylbenzoate. all-trans-Polyprenyl diphosphate + 4-Hydroxybenzoate <=> 4-Hydroxy-3-polyprenylbenzoate + Diphosphate (R05000, EC 2.5.1.39). Catalysed by 4-hydroxybenzoate polyprenyltransferase: ubiA (NCTC10296_02259).
3) 4-Hydroxy-3-polyprenylbenzoate => 2-Polyprenylphenol. 2-Polyprenylphenol + CO2 <=> 4-Hydroxy-3-polyprenylbenzoate (R04985, EC 4.1.1.98). Catalysed by 4-hydroxy-3-polyprenylbenzoate decarboxylase: ubiD (NCTC10296_00999); flavin prenyltransferase: NCTC10296_01469.
4) 2-Polyprenylphenol => 2-Polyprenyl-6-hydroxyphenol. 2-Polyprenylphenol + NADPH + H+ + Oxygen <=> 2-Polyprenyl-6-hydroxyphenol + NADP+ + H2O (R08768, EC 1.14.13.240). Catalysed by 2-polyprenylphenol 6-hydroxylase: ubiF (NCTC10296_02169).
5) 2-Polyprenyl-6-hydroxyphenol => 2-Polyprenyl-6-methoxyphenol. 2-Polyprenyl-6-hydroxyphenol + S-Adenosyl-L-methionine <=> 2-Polyprenyl-6-methoxyphenol + S-Adenosyl-L-homocysteine (R08769, EC 2.1.1.222). Catalysed by 2-polyprenyl-6-hydroxyphenyl methylase / 3-demethylubiquinone-9 3-methyltransferase: ubiG (NCTC10296_00930).
6) 2-Polyprenyl-6-methoxyphenol => 2-Methoxy-6-all-trans-polyprenyl-1,4-benzoquinol. 2-Polyprenyl-6-methoxyphenol + Oxygen <=> 2-Methoxy-6-all-trans-polyprenyl-1,4-benzoquinol + H2O (R12658, EC 1.14.13.-). Catalysed by 2-octaprenyl-6-methoxyphenol hydroxylase: ubiH_2 (NCTC10296_02167).
7) 2-Methoxy-6-all-trans-polyprenyl-1,4-benzoquinol => 5-Methoxy-2-methyl-3-(all-trans-polyprenyl)benzene-1,4-diol. S-Adenosyl-L-methionine + 2-Methoxy-6-all-trans-polyprenyl-1,4-benzoquinol <=> S-Adenosyl-L-homocysteine + 5-Methoxy-2-methyl-3-(all-trans-polyprenyl)benzene-1,4-diol (R09737, EC 2.1.1.201). Catalysed by demethylmenaquinone methyltransferase / 2-methoxy-6-polyprenyl-1,4-benzoquinol methylase: ubiE (NCTC10296_01699).
8) 5-Methoxy-2-methyl-3-(all-trans-polyprenyl)benzene-1,4-diol => 3-Demethylubiquinol. Reaction R12067. No gene is listed for this step.
9) 3-Demethylubiquinol => Ubiquinol. S-Adenosyl-L-methionine + 3-Demethylubiquinol <=> S-Adenosyl-L-homocysteine + Ubiquinol (R12657, EC 2.1.1.64). Catalysed by 2-polyprenyl-6-hydroxyphenyl methylase / 3-demethylubiquinone-9 3-methyltransferase: ubiG.

Further reactions
* 1,4-Dihydroxy-2-naphthoate + all-trans-Polyprenyl diphosphate => Demethylmenaquinol. all-trans-Polyprenyl diphosphate + 1,4-Dihydroxy-2-naphthoate <=> Demethylmenaquinol + Diphosphate + CO2 (R10757, EC 2.5.1.74). Catalysed by 1,4-dihydroxy-2-naphthoate polyprenyltransferase: menA (NCTC10296_00123).
* Demethylmenaquinol => Menaquinol. Demethylmenaquinol + S-Adenosyl-L-methionine <=> Menaquinol + S-Adenosyl-L-homocysteine (R09736, EC 2.1.1.163). Catalysed by demethylmenaquinone methyltransferase / 2-methoxy-6-polyprenyl-1,4-benzoquinol methylase: ubiE.
* Phylloquinone => Phylloquinol. Phylloquinone + NADH + H+ <=> Phylloquinol + NAD+ (R03816, EC 1.6.5.2). Catalysed by NAD(P)H dehydrogenase (quinone): wrbA (NCTC10296_01250).
* Menaquinone => Menaquinol. Menaquinone + H+ + NADH <=> Menaquinol + NAD+ (R02964, EC 1.6.5.2). Catalysed by NAD(P)H dehydrogenase (quinone): wrbA.
* 2-Polyprenyl-6-methoxyphenol + Oxygen <=> 2-Polyprenyl-6-methoxy-1,4-benzoquinone + H2O (R08773, EC 1.14.13.-). Catalysed by 2-octaprenyl-6-methoxyphenol hydroxylase: ubiH_2.
* 2-Polyprenyl-6-methoxy-1,4-benzoquinone + S-Adenosyl-L-methionine <=> 2-Polyprenyl-3-methyl-6-methoxy-1,4-benzoquinone + S-Adenosyl-L-homocysteine (R08774). Catalysed by demethylmenaquinone methyltransferase / 2-methoxy-6-polyprenyl-1,4-benzoquinol methylase: ubiE.
